A KEGG organism pathway
Organism: Corynebacterium incognitum (Prokaryotes > Bacteria > Actinomycetota > Corynebacterium)
Projected from a reference pathway through KEGG orthologs, so not all of it need apply to this organism.
Only part of this genome's gene assignments is listed here.

Genes:
- ptsP (H0194_01220): phosphoenolpyruvate-protein phosphotransferase (PTS system enzyme I) [K08483; EC 2.7.3.9]

The pathway described above: Phosphotransferase system (PTS) - Corynebacterium incognitum
KEGG pathway cik02060
Class: Environmental Information Processing > Membrane transport
